Isoprenoid biosynthesis in Desulfocapsa sulfexigens DSM 10523

Genome GCF_000341395.1 (Thermodesulfobacteriota); 10 of 18 orthologous groups present.

- GlpA, Glycerol-3-phosphate dehydrogenase (COG0578; EC 1.1.5.3): UWK_RS04675 (WP_015403201.1, 525 aa)
- GpsA, Glycerol-3-phosphate dehydrogenase (COG0240; EC 1.1.1.94): UWK_RS05450 (WP_015403359.1, 354 aa)
- Idi, Isopentenyldiphosphate isomerase (COG1443; EC 5.3.3.2): UWK_RS04800 (WP_015403227.1, 165 aa)
- Dxr, 1-deoxy-D-xylulose 5-phosphate reductoisomerase (COG0743; EC 1.1.1.267): UWK_RS10355 (WP_015404316.1, 386 aa)
- IspA, Geranylgeranyl pyrophosphate synthase (COG0142; EC 2.5.1.10): UWK_RS09390 (WP_015404136.1, 342 aa), UWK_RS12460 (WP_015404737.1, 298 aa)
- IspD, 2-C-methyl-D-erythritol 4-phosphate cytidylyltransferase (COG1211; EC 2.7.7.60): UWK_RS06235 (WP_015403507.1, 394 aa)
- IspE, 4-diphosphocytidyl-2-C-methyl-D-erythritol 2-phosphate synthase (COG1947; EC 2.7.1.148): UWK_RS19075 (WP_015404717.1, 298 aa)
- IspF, 2-C-methyl-D-erythritol 2,4-cyclodiphosphate synthase (COG0245; EC 4.6.1.12): UWK_RS06235 (WP_015403507.1, 394 aa)
- IspG, 4-hydroxy-3-methylbut-2-enyl diphosphate synthase IspG/GcpE (COG0821; EC 1.17.7.1;EC 1.17.7.3): UWK_RS10370 (WP_015404319.1, 356 aa)
- IspH, 4-Hydroxy-3-methylbut-2-enyl diphosphate reductase IspH (COG0761; EC 1.17.7.4): UWK_RS16240 (WP_015405484.1, 311 aa)
Not found in this genome: DAK1 (COG2376), GldA (COG0371), PksG (COG3425), HMG1 (COG1257), ERG12 (COG1577), ERG8 (COG3890), MVD1 (COG3407), LldD (COG1304)
